Exopolysaccharide biosynthesis - Parazoarcus communis
KEGG pathway acom00543
Organism: Parazoarcus communis (Prokaryotes > Bacteria > Betaproteobacteria > Parazoarcus)
Projected from a reference pathway through KEGG orthologs, so not all of it need apply to this organism.
Class: Metabolism > Glycan biosynthesis and metabolism

Extracellular polysaccharides or exopolysaccharides (EPS) are diverse macromolecules synthesized by microorganisms and secreted into the surrounding environment. Major parts of biofilms for bacterial communities are formed by exopolysaccharides, such as colonic acid, alginate, Psl polysaccharide, poly-N-acetyl-glucosamine and vibrio polysaccharide. Other examples of EPSs include amylovoran and stewartan in plant-pathogenic bacteria, as well as industrially used xanthan.

## Genes
cysE (CEW83_04910): serine O-acetyltransferase [K00640; EC 2.3.1.30]
cysE (CEW83_19550): serine O-acetyltransferase [K00640; EC 2.3.1.30]
CEW83_19915: transferase [K00640; EC 2.3.1.30]
